Pathway: Ribosome biogenesis in eukaryotes - Legionella israelensis
KEGG pathway lib03008
Organism: Legionella israelensis (Prokaryotes > Bacteria > other Gammaproteobacteria > Legionella)
Genes are placed on KEGG's reference pathway by orthology. The organism may not use every step.
Class: Genetic Information Processing > Translation

Ribosomes are the cellular factories responsible for making proteins. In eukaryotes, ribosome biogenesis involves the production and correct assembly of four rRNAs and about 80 ribosomal proteins. It requires hundreds of factors not present in the mature particle. In the absence of these proteins, ribosome biogenesis is stalled and cell growth is terminated even under optimal growth conditions. The primary pre-rRNA transcript is assembled into the 90S pre-ribosome, which contains both 40S and 60S assembly factors. Within this complex, the pre-rRNA is cleaved. pre-60S ribosomes are subjected to several sequential processing steps in the nucleoplasm involving numerous assembly intermediates before it is exported to the cytoplasm and matured into the 60S ribosomal subunit. The pre-40S ribosome is matured to the small ribosomal subunit in the cytoplasm by cleavage.

## Genes
  E4T55_02795: ribonuclease III [K03685; EC 3.1.26.3]
  E4T55_09490: oligoribonuclease [K13288; EC 3.1.-.-]
